A KEGG organism pathway
Organism: Candidatus Filomicrobium marinum Y (Prokaryotes > Bacteria > Alphaproteobacteria > Filomicrobium)
Derived from the reference map by orthology, which does not show that the pathway is active here.

## Reactions
  Chloroacetic acid => Glycolate. Chloroacetic acid + H2O <=> Glycolate + Hydrochloric acid (R05287, EC 3.8.1.2). Catalysed by 2-haloacid dehalogenase: BN1229_v1_0067, BN1229_v1_1652.
  2-Chloroethanol => Chloroacetaldehyde. 2-Chloroethanol + 2 Ferricytochrome cL <=> Chloroacetaldehyde + 2 Ferrocytochrome cL + 2 H+ (R09128, EC 1.1.2.7). Catalysed by methanol dehydrogenase (cytochrome c) subunit 1: mxaF (BN1229_v1_3401); methanol dehydrogenase (cytochrome c) subunit 2: mxaI (BN1229_v1_3398).
  trans-3-Chloro-2-propene-1-ol => trans-3-Chloroallyl aldehyde. trans-3-Chloro-2-propene-1-ol + NAD+ <=> trans-3-Chloroallyl aldehyde + NADH + H+ (R05233, EC 1.1.1.1). Catalysed by alcohol dehydrogenase, propanol-preferring: adhA (BN1229_v1_1861).
  cis-3-Chloro-2-propene-1-ol => cis-3-Chloroallyl aldehyde. cis-3-Chloro-2-propene-1-ol + NAD+ <=> cis-3-Chloroallyl aldehyde + NADH + H+ (R05234, EC 1.1.1.1). Catalysed by alcohol dehydrogenase, propanol-preferring: adhA.

## Compounds on the reference map, across all species
CO2; Acetyl-CoA; Glyoxylate; Formate; Formaldehyde; Acetaldehyde; Glycolate; Oxalate; 3-Oxopropanoate; CO; Ethylene glycol; Acetylene; Dichloromethane; Ethylene; Ethylene oxide; trans-1,3-Dichloropropene; cis-1,3-Dichloropropene; trans-3-Chloro-2-propene-1-ol; cis-3-Chloro-2-propene-1-ol; trans-3-Chloroallyl aldehyde; trans-3-Chloroacrylic acid; cis-3-Chloroacrylic acid; 1,2-Dichloroethane; 2-Chloroethanol; Chloroacetaldehyde; Chloroacetic acid; Tetrachloroethene; Trichloroethene; trans-1,2-Dichloroethene; cis-1,2-Dichloroethene; Vinyl chloride; Trichloroethanol; TCE epoxide; Dichloroacetate; Trichloroacetate; Chloral; cis-3-Chloroallyl aldehyde; 1,1,1-Trichloroethane; 1,1-Dichloroethane; Chloroethane; Chloroethylene oxide; 2-Hydroxyethyl-CoM; 2-Chloro-2-hydroxyethyl-CoM

This pathway is Chloroalkane and chloroalkene degradation - Candidatus Filomicrobium marinum Y.
KEGG pathway fiy00625
Class: Metabolism > Xenobiotics biodegradation and metabolism

## Related pathways
  Pyruvate metabolism; Glyoxylate and dicarboxylate metabolism; Methane metabolism
